Selenocysteinyl-tRNA(Sec) biosynthesis in Caenibius tardaugens NBRC 16725

Class: Aminoacyl-tRNA biosynthesis. Proteins placed by automatic annotation (unreviewed entries).

Sub-pathway: L-seryl-tRNA(Sec) from L-serine and tRNA(Sec)
Step 1 of 1: serine--tRNA ligase (EC 6.1.1.11). Genes: serS (NT2_05_02750, U2YL76)
  tRNA(Sec) + L-serine + ATP = L-seryl-tRNA(Sec) + AMP + diphosphate + H(+) [RHEA:42580]
  tRNA(Ser) + L-serine + ATP = L-seryl-tRNA(Ser) + AMP + diphosphate + H(+) [RHEA:12292]
